Organism: Oryza sativa Japonica Group
Source: MapMan bin assignment (MapMan store resource 541)

Genes assigned to this bin (1):
- LOC4325085 (mitotic spindle checkpoint protein MAD1)

MapMan bin: Cell division > cell cycle organisation > sister chromatid separation > spindle assembly checkpoint machinery > checkpoint protein (MAD1)
Identifier: 13.2.5.5.3
Parent bin: Cell division > cell cycle organisation > sister chromatid separation > spindle assembly checkpoint machinery
